Beta-carotene biosynthesis in Colletotrichum nymphaeae SA-01

Class: Carotenoid biosynthesis. Proteins placed by automatic annotation (unreviewed entries).

Member: lycopene beta-cyclase (EC 5.5.1.19); 15-cis-phytoene synthase (EC 2.5.1.32). Genes: CNYM01_08388 (A0A135SM27)
  gamma-carotene = all-trans-beta-carotene [RHEA:32239]
  all-trans-lycopene = gamma-carotene [RHEA:32219]
  2 (2E,6E,10E)-geranylgeranyl diphosphate = 15-cis-phytoene + 2 diphosphate [RHEA:34475]
